Organism: Allium sativum
Source: MapMan bin assignment (PLAZA 5.0)

Genes assigned to this bin (5):
Asa1G01448, Asa3G03511, Asa3G03512, Asa3G03515, Asa7G02122

MapMan bin: DNA damage response > homologous recombination repair (HR) > BRCA1-BARD1 DNA-damage response heterodimer > component BRCA1/BARD1
Identifier: 14.3.1.1
Parent bin: DNA damage response > homologous recombination repair (HR) > BRCA1-BARD1 DNA-damage response heterodimer
